Organism: Arabidopsis thaliana
Source: PlantRegMap
Method: promoter motif matches that lie in conserved elements or pass the FunTFBS conservation filter

Targets with a functional binding site (FunTFBS) (96):
AAH, ACR9, AGL15, AHL22, ASE2, AT1G04990, AT1G09730, AT1G15970, AT1G20880, AT1G29670, AT1G30690, AT1G33420, AT1G48610, AT1G49210, AT1G63640, AT1G64572, AT1G73110, AT1G76460, AT2G07714, AT2G29670, AT2G41890, AT2G45460, AT3G50340, AT3G54804, AT3G55240,
AT3G58730, AT4G02800, AT4G14200, AT4G25620, AT4G25670, AT4G25672, AT4G35750, AT4G38825, AT5G01990, AT5G14230, AT5G14690, AT5G18590, AT5G22315, AT5G24610, AT5G24810, AT5G26160, AT5G40250, AT5G40700, AT5G52330, AT5G55140, AT5G56260, AT5G56460, AT5G57580, AT5G65470, ATJ6,
ATR1, ATSIK, BON1, BON2, BOR4, BRX, bZIP42, CCA1, CCoAOMT1, CES, CESA2, CYCA1;2, CYP712A2, EDS16, EXO70A2, EXO70H4, FBS4, FHL, HA2, IAA12, KT1, KUP3, LAC5, MAP65-1, MIPS1,
MYA1, NPSN11, PHT4;5, PLDALPHA1, PnsB1, POL, RBL14, RBP47A, RBP47B, RPK2, SAP, SFC, sks3, SNRK2.4, TBL11, TIR1, TPPI, UGT71D1, WRKY21, ZFN2, ZWI

Targets with a motif in a conserved element (233):
TPPB, VND7, ATCG01200, atp6-2, AtMYB103, AT5G38750, AT2G45590, AT1G05860, AT5G67455, AT2G40800, AT1G69526, UBP7, SYN4, LSH7, AT5G51910, AP3, AT1G07885, RSH3, Toc90, AT4G00040, AT4G13885, CRN, SPL12, PSBP-2, AT2G36350,
AT5G61997, AT2G07684, AT2G46890, psbK, AT2G45685, AT2G23650, DI21, TUA5, BIM2, CYCP1;1, nad4, AT3G08762, nad4L, AT3G49230, PHYB, WRKY11, SBPASE, AT5G43120, SEP2, AT1G58170, AT1G44830, AT3G02810, AT5G21020, HTB4, ABCG25,
SNRK2.7, AT3G55735, ILL6, NGA2, AT2G07671, AT2G31981, RANGAP1, AT3G55795, ETL1, FAD2, AT1G02660, cICDH, TSPO, AT3G27210, HSFA3, AT5G58160, ADC2, ATMG01310, AT2G07669, AT3G57810, AT3G12290, AT5G59900, sks5, RAV1, AT3G09730,
AT3G56330, AT1G78890, AT2G47895, AT2G07754, AT4G02055, AT4G32140, RPK1, AT2G25260, ATMG00100, AT4G25070, AT2G35880, AT3G60310, AT1G78880, GAUT15, AILP1, TPPJ, HB-3, AT1G20890, BEH4, AT2G21520, AT1G80831, CNGC6, PnsL4, STP7, AT2G46380,
WRKY31, BT5, AT3G59670, AT3G01310, AT3G56320, AT5G62570, AT5G67410, AT1G12990, AT1G78990, APX1, AT1G12423, AT4G14358, AT1G20070, CYS2, AT1G06002, AT3G01705, AT4G38215, XTH8, FBH3, AT1G33440, AT5G23100, ATCG00930, MIR166a, ATMG01320, AT1G62301,
AT3G21290, AT5G41680, AT1G07280, AT5G57885, AT3G56370, AT2G18090, FCLY, AT2G23020, HB6, ndhH, AT5G09770, DTA4, AT4G24290, AT5G19810, AT5G23200, RTFL15, LBD4, TCP11, BRM, AT1G74150, AT5G14030, AT5G66290, AT4G39404, AT5G66250, STO,
AT2G23985, NET2D, AT1G78882, PEX6, RR1, DAC, AT2G44770, AT2G01060, AT2G44730, AGF1, PLS, EXO70H6, AT4G25680, KU70, atpB, MDAR4, Tic62, AT3G54790, IAA10, GRF9, AT1G63380, AT2G07774, RBR1, AT3G24840, EXL3,
ATMG00870, rps16, TPPH, AT5G27920, AT2G21300, SUS2, HSFB2A, NADP-ME2, NRT2.5, AT5G54865, AT4G25260, ALG3, WIP3, ARC5, PERK15, AT3G53440, NAC044, SQN, ATMG00780, AT1G50630, RABA4B, AT4G06534, AT5G58280, MGP3, AT5G41670,
ATMG00390, AT1G42120, RHD3, AT5G41675, AT1G15800, PCME, AT1G69000, BGAL1, AT3G61826, LSF1, AT1G48280, GA2OX4, AT1G04150, BGAL2, KIPK, ASG5, ATMG01380, AT3G21300, AT5G23970, ATCG00060, ATLP-1, RHA2B, AT2G33950, COL9, CYCP2;1,
AT3G09720, AT1G77040, POM1, AT1G11920, AT1G63370, CLE45, AT5G06980, NGA3

Regulon: TCP1 targets
Transcription factor gene: AT1G67260
Family: TCP
Product: TCP family transcription factor
